Pitpnm1
Organism: Rattus norvegicus (translated from human by orthology)
Identifier: A0A8I6AQF3

Regulation collected from pathway and interaction resources:
Cdk1 (Cyclin-dependent kinase 1) activates Pitpnm1 [HPRD, PhosphoPoint, PhosphoSite, RLIMS-P, SIGNOR, SPIKE, Wang, dbPTM, iPTMnet, phosphoELM; PMID 15125835, 16189514]
Plk1 acts on Pitpnm1 [HPRD, PhosphoPoint, SPIKE; PMID 15125835, 16189514]
Mapk1 activates Pitpnm1 [PhosphoNetworks, PhosphoSite, SIGNOR, iPTMnet, phosphoELM; PMID 15125835]
Ptk2b (Protein-tyrosine kinase 2-beta) acts on Pitpnm1 [HPRD, Lit-BM-17, PhosphoPoint; PMID 10022914]
Signalling regulators without a cited paper, each acts on Pitpnm1: A6J4J4 [SPIKE]
Binding partners, no direction known: Rhoa [HPRD, SPIKE; PMID 15125835, 16189514]; Vapb [ELM, HINT; PMID 15545272, 17804640, 23736259, 33961781, 35271311]